gibberellin biosynthesis III (early C-13 hydroxylation)

Organism: Oropetium thomaeum
Source: OthomaeumCyc enzyme list, placed on PMN pathways by enzyme name (computationally predicted pathway/genome database)

Reactions in order:
1. gibberellin A12 + a reduced [NADPH-hemoprotein reductase] + dioxygen => gibberellin A53 + an oxidized [NADPH-hemoprotein reductase] + H2O (EC 1.14.14; RXN1F-143)
   enzyme: gibberellin C13 oxidase, encoded by Oropetium_20150105_01229, Oropetium_20150105_10188, Oropetium_20150105_24727
2. gibberellin A53 + 2-oxoglutarate + dioxygen => gibberellin44 (open lactone form) + CO2 + succinate (EC 1.14.11; RXN1F-167)
   enzyme: (gibberellin-53), 2-oxoglutarate:oxygen oxidoreductase, encoded by Oropetium_20150105_23593, Oropetium_20150105_13005, Oropetium_20150105_08460
3. gibberellin44 (open lactone form) + 2-oxoglutarate + dioxygen => H2O + gibberellin A19 + succinate + CO2 (EC 1.14.11.12; RXN1F-168)
   enzyme: (gibberellin-44), 2-oxoglutarate:oxygen oxidoreductase, encoded by Oropetium_20150105_23593, Oropetium_20150105_13005, Oropetium_20150105_08460
4. gibberellin A19 + 2-oxoglutarate + dioxygen => H+ + gibberellin A20 + 2 CO2 + succinate (EC 1.14.11; RXN1F-169)
   enzyme: (gibberellin-19), 2-oxoglutarate:oxygen oxidoreductase, encoded by Oropetium_20150105_23593, Oropetium_20150105_13005
5. gibberellin A20 + 2-oxoglutarate + dioxygen => gibberellin A1 + succinate + CO2 (EC 1.14.11.15; RXN1F-170)
   no enzyme is linked to this step in the database
6. gibberellin A19 + 2-oxoglutarate + dioxygen => H+ + gibberellin A17 + succinate + CO2 (EC 1.14.11; RXN1F-101)
   no enzyme is linked to this step in the database
   follows step 3
7. H+ + gibberellin44 (open lactone form) + 2-oxoglutarate + dioxygen => gibberellin A38 + succinate + CO2 + H2O (EC 1.14.11; RXN-6524)
   no enzyme is linked to this step in the database
   follows step 2

Genes (6): Oropetium_20150105_01229, Oropetium_20150105_10188, Oropetium_20150105_24727, Oropetium_20150105_23593, Oropetium_20150105_13005, Oropetium_20150105_08460

Identifier: PWY-5035
Pathway class: Gibberellin biosynthesis
Linked pathways: gibberellin A12 -> GA12 biosynthesis
Evidence in the reference record: experimental

Summary (from the reference record of this pathway):
General Information: At the time of this review, 136 fully characterized gibberellins (starting with GA1 [PMID 5638147]) have been identified in more than a hundred vascular plant species, seven bacteria and seven fungi [PMID 11986764]. Of these gibberellins only a few have biological activity. Many of the GAs identified early in the history of the discovery of these hormones are the ones which possess the highest biological activity. These include GA1, GA3, GA4, GA5, GA6 and GA7. GA1 is the most active GA for stem elongation in Zea mays and Pisum sativum, while GA4 is the most active GA in Cucurbitaceae and in Arabidopsis thaliana. GA3 (gibberellic acid), on the other hand, has been identified in more than 40 plants and is the major GA in the fungus Gibberella fujikuroi. GA3 is used commercially to promote seed germination, stem elongation and fruit growth. In Lolium, GA5 and GA6 have been shown to enhance flowering, whilst GA1 and GA4 enhanced stem elongation [PMID 12475622]. Gibberellins are diterpenes which, in higher plants, are synthesized in the plastids from glyceraldehyde-3-phosphate and pyruvate via the isopentenyl diphosphate (IPP). They all have either 19 or 20 carbon units grouped into either four or five ring systems (see C20 skeleton and C19 skeleton, respectively). The fifth ring is a lactone ring. GAs containing a tetracyclic ent-gibberellane structure (C20 skeleton) are called C20-GAs, whereas GAs containing a pentacyclic 20-nor-ent-gibberellane structure (C19 skeleton) are called C19-GAs. C20-GAs do not usually have biological activity but can be metabolized to active C19-GAs (note that not all C19-GAs are bioactive). Gibberellins are believed to be synthesized in young tissues of the shoot and also the developing seed. It is uncertain whether young root tissues also produce gibberellins. There is also some evidence that leaves may be the source of some biosynthesis.Active gibberellins show many physiological effects, each depending on the type of gibberellin present as well as the species of plant. Some of the physiological processes stimulated by gibberellins are: i) stimulation of stem elongation by stimulating cell division and elongation, ii) stimulation of bolting/flowering in response to long days, iii) interruption of seed dormancy in plants requiring stratification or light to induce germination, iv) stimulation of enzyme production (α-amylases) in germinating cereal grains for mobilization of seed reserves, v) induction of maleness in dioecious flowers (sex expression), vi) parthenocarpic (seedless) fruit development, and vii) delay of senescence in leaves and citrus fruits. Certain commercial chemicals which are used to stunt growth do so in part because they block the synthesis of gibberellins. Some of these chemicals are phosphon D, amo-1618, cycocel, ancymidol and paclobutrazol (more inhibitors of GA biosynthesis can be found in ). During active growth, the plant will maintain gibberellin homeostasis by metabolizing most gibberellins by rapid hydroxylation to inactive conjugates. Active gibberellin A3 is degraded much slower which helps to explain the symptoms observed in the disease bakanae caused by the rice pathogen Gibberella fujikuroi. This pathogen produces large amounts of GA3 which it secretes. Inactive conjugates might be stored or translocated via the phloem and xylem before their release (activation) at the proper time and in the proper tissue. This Pathway: GA12, the first true gibberellin is synthesized in plastids (see GA12 biosynthesis). It is then further oxidized in the cytosol to a wide range of gibberellins. Depending on the sequence of hydroxylation at the 3β- and 13-positions, parallel pathways branch from GA12 to the C19-GAs, the number and prevalence of these branch pathways varying from species to species. The presence of the early 13-hydroxylation branch pathway, a pathway originating from GA12 via GA53 and leading to the hydroxylated C19 GA1 has been demonstrated in many species including maize, rice, pea and Arabidopsis thaliana [PMID 10557253, 11117879, 9154988, 7630935]. Enzymes: The reactions of this pathway are catalyzed by 2-oxoglutarate-dependent dioxygenases. The first step of this pathway is performed by a gibberellin 13-hydroxylase which to date has not been identified in any of the plant species studied. This elusive enzyme allows for the conversion of GA12 to GA53. The following enzyme of this pathway, gibberellin 20-oxidase, catalyzes the removal of C-20, thereby forming the C19-skeleton in GA20. This enzyme performs the sequential oxidation of C-20 to the alcohol and aldehyde, followed by the removal of the C atom through formation of the 4, 10-lactone ring. The alcohol intermediate (GA44) must be in its open lactone form (free alcohol) to be catalyzed by the enzyme. It is however extracted from plants in its closed δ-lactone form (GIBBERELLIN-44) which is no longer oxidized by GA20-oxidases. Although it is not certain whether this form occurs naturally in planta or is an artifact of the extraction procedure, it is interesting to note that spinach cell-free extracts contain an enzyme able to catalyze the conversion of the δ-lactone form to its free alcohol form. Additional oxidation reactions leading to the formation of growth-active GAs such as GA1 are performed by gibberellin 3-oxidases which, depending on the species, are varyingly regiospecific.
